Organism: Haloglomus irregulare. Proteins placed by automatic annotation (unreviewed entries).

Other members. Genes: ctaD (DP107_08150, A0A554N9Y9)

Pathway: oxidative phosphorylation (energy metabolism) in Haloglomus irregulare.
